CHD4: predicted functional interactions
Reactome functional interaction network. Organism: Homo sapiens.

CHD4 has a predicted functional interaction (classifier score) with ADNP (0.94), BAZ1B (0.94), BAZ2A (0.92), BCL11A (0.89), BPTF (0.93), BRD2 (0.91), BRD3 (0.93), BRMS1L (0.92), CBX1 (0.96), CBX3 (0.98), CBX5 (0.89), CBX8 (0.91), CCAR1 (0.94), CCAR2 (0.89), CHAF1A (0.91), CHAF1B (0.91), CHD5 (0.96), CHTOP (0.88), DDX21 (0.92), DDX3X (0.92), DDX5 (0.94), DDX54 (0.90), DEK (0.91), DHX9 (0.96), DNMT1 (0.91), EED (0.94), EIF4A3 (0.92), ENO1 (0.88), EP300 (0.97), EWSR1 (0.94), EZH2 (0.97), FBL (0.88), FMR1 (0.91), FOXK2 (0.93), FOXQ1 (0.91), FUS (0.90), H1-2 (0.88), HELLS (0.88), HMGA1 (0.88), HNRNPAB (0.88), HNRNPC (0.88), HNRNPD (0.88), HNRNPK (0.88), HNRNPL (0.88), HSPA8 (0.92), HTATSF1 (0.91), IKZF1 (0.92), ILF2 (0.90), ILF3 (0.92), KAT7 (0.96), KDM5A (0.88), KHDRBS1 (0.88), L3MBTL2 (0.94), LYAR (0.89), MBD3L1 (0.96), MDC1 (0.89), MSH6 (0.92), MYBBP1A (0.91), MYC (0.91), NONO (0.89), NPM1 (0.88), NR2C2 (0.91), NR4A1 (0.91), PARP1 (0.89), PBRM1 (0.94), PHF6 (0.91), POGZ (0.88), PRKDC (0.92), PSIP1 (0.94), PUF60 (0.88), RBM10 (0.92), RBM15 (0.88), RFC1 (0.89), RNF8 (0.89), RPA1 (0.89), RPA2 (0.88), RPL10 (0.88), RPS14 (0.88), RSF1 (0.89), RUVBL1 (0.94), RUVBL2 (0.88), SALL1 (0.89), SETD1A (0.89), SF3B1 (0.89), SF3B3 (0.89), SFPQ (0.88), SIN3A (0.94), SMARCA1 (0.98), SMARCA5 (0.92), SMARCAD1 (0.90), SOX2 (0.91), SPEN (0.91), SUV39H1 (0.92), SUZ12 (0.91), TAF15 (0.91), TAF6 (0.91), TAF9 (0.88), TAL1 (0.89), TBL1XR1 (0.88), TBX5 (0.91), TOP1 (0.88), TOP2A (0.92), TPR (0.90), TRIM27 (0.89), TRIM33 (0.92), WDR5 (0.88), XRCC5 (0.90), XRCC6 (0.88), ZBTB2 (0.91), ZBTB5 (0.91), ZBTB7A (0.89), ZMYM2 (0.93), ZMYND8 (0.88), ZNF296 (0.91), ZNF512B (0.91), ZNF592 (0.88), ZNF687 (0.90), ZNF827 (0.94).